TAB3: predicted functional interactions
Reactome functional interaction network. Organism: Homo sapiens.

- TAB3 has a predicted functional interaction (classifier score) with AMFR (0.93), BECN1 (0.91), CARD11 (0.90).